Organism: Rattus norvegicus

Inferred computationally, by protein orthology, from the curated human pathway; names of forms and residue numbers follow that pathway's proteins.

Steps in order:

(1) Trimming of peptides by IRAP in endocytic vesicles
Equation: oligopeptide -> oligopeptide + L-amino acid
Compartment: early endosome lumen
Catalysed by: IRAP in complex with MHC class I [early endosome membrane], aminopeptidase activity (active unit: LNPEP) (EC 3.4.11.-)
Where:
  L-amino acid = L-alpha-amino acid zwitterion
  IRAP in complex with MHC class I = complex of Class I MHC:B2M, LNPEP
  Class I MHC:B2M = complex of B2M(21-119), Class I MHC heavy chain (MHC HC)
  Class I MHC heavy chain (MHC HC) = any of Homologues of HLA class I histocompatibility antigen, Cw-7 alpha chain precursor, Homologues of HLA class I histocompatibility antigen, alpha chain F precursor, HLA class I histocompatibility antigen, alpha chain G precursor homologue A0A8I5ZTS2, Homologues of class I MHC B7
  Homologues of HLA class I histocompatibility antigen, Cw-7 alpha chain precursor = any of HLA class I histocompatibility antigen, Cw-7 alpha chain precursor homologue A0A0G2K1E1, HLA class I histocompatibility antigen, Cw-7 alpha chain precursor homologue A0A0G2K4S5, HLA class I histocompatibility antigen, Cw-7 alpha chain precursor homologue A0A8I6ASE5, HLA class I histocompatibility antigen, Cw-7 alpha chain precursor homologue A0A8J8XB15, HLA class I histocompatibility antigen, Cw-7 alpha chain precursor homologue A0A8J8Y6P7, HLA class I histocompatibility antigen, Cw-7 alpha chain precursor homologue A0A8J8YPS9, Rt1-ec3 (RT1-A2), HLA class I histocompatibility antigen, Cw-7 alpha chain precursor homologue F1LQF2
  Homologues of HLA class I histocompatibility antigen, alpha chain F precursor = any of RT1-N3(22-346), HLA class I histocompatibility antigen, alpha chain F precursor homologue A0A8I5ZTS2, RT1-M10-ps5 (H2-m10.6l)(22-346), HLA class I histocompatibility antigen, alpha chain F precursor homologue A0A8I6ADU9, HLA class I histocompatibility antigen, alpha chain F precursor homologue A0A8I6AK64, AABR07044308.1(22-346), RT1-M1-5, HLA class I histocompatibility antigen, alpha chain F precursor homologue A0A8J8XQ64, RT1-M5(22-346), RT1-M6-2, RT1-M1-2 homologue Q6MFZ3(22-346), RT1-M10-ps1 homologue Q6MFZ4(22-346), RT1-M2(22-346)
  Homologues of class I MHC B7 = any of RT1-N3(25-362), class I MHC B7 homologue A0A8I5ZTS2, RT1-M10-ps5 (H2-m10.6l)(25-362), class I MHC B7 homologue A0A8I6ADU9, class I MHC B7 homologue A0A8I6AK64, AABR07044308.1(25-362), RT1-M1-5, class I MHC B7 homologue A0A8J8XQ64, RT1-M5(25-362), RT1-M6-2, RT1-M1-2 homologue Q6MFZ3(25-362), RT1-M10-ps1 homologue Q6MFZ4(25-362), RT1-M2(25-362)
PMID: 19918052, 19498108
Leads to: step 2

(2) Loading of antigen peptide onto MHC class I molecule
Equation: oligopeptide [early endosome lumen] + Class I MHC:B2M [early endosome membrane] -> Antigen peptide bound class I MHC [early endosome membrane]
Where:
  Antigen peptide bound class I MHC = complex of oligopeptide, Class I MHC:B2M
PMID: 18802471, 11247303, 10468607, 14566337
Leads to: step 3

(3) Translocation of peptide bound MHC class I complex to cell surface
Equation: Antigen peptide bound class I MHC [early endosome membrane] -> Antigen peptide bound class I MHC [plasma membrane]
PMID: 18268517, 18802471

Members (23): A0A0G2K1E1, A0A0G2K4S5, A0A8I5ZTS2, A0A8I6ADU9, A0A8I6AK64, A0A8I6ASE5, A0A8J8XB15, A0A8J8XQ64, A0A8J8Y6P7, A0A8J8YPS9, AABR07044308.1, B2m, F1LQF2, H2-m10.6l, Lnpep, Q6MFZ3, Q6MFZ4, RT1-A2, RT1-M1-5, RT1-M2, RT1-M5, RT1-M6-2, RT1-N3

Pathway: Endosomal/Vacuolar pathway
Reactome R-RNO-1236977; GO: antigen processing and presentation of exogenous peptide antigen via MHC class I, TAP-independent (GO:0002480)

Part of: Antigen processing-Cross presentation

PMID: 15308097, 18376401